KBase model GCF_000209655.1: Lipopolysaccharide Biosynthesis / Recycling
Organism: Pusillimonas sp. T7-7
10 reactions.
The model file names no subsystems; reactions are grouped by the subsystem or pathway that their identifiers have in BiGG, VMH, KEGG or MetaCyc, so a group may be only a fragment of its pathway.

- ATP + heptosyl-heptosyl-kdo2-lipidA → ADP + 4 H+ + phospho-heptosyl-heptosyl-kdo2-lipidA in the cytosol. LPS heptose kinase I (LPS core synthesis), no gene assigned.
- ADP-L-glycero-D-manno-heptose + phospho-heptosyl-heptosyl-kdo2-lipidA → ADP + heptosyl-phospho-heptosyl-heptosyl-kdo2-lipidA in the cytosol. heptosyltransferase III (LPS core synthesis), no gene assigned.
- ATP + heptosyl-phospho-heptosyl-heptosyl-kdo2-lipidA → ADP + H+ + phospho-heptosyl-phospho-heptosyl-heptosyl-kdo2-lipidA in the cytosol. LPS heptose kinase II (LPS core synthesis), no gene assigned.
- CMP-KDO + phospho-heptosyl-phospho-heptosyl-heptosyl-kdo2-lipidA → CMP + H+ + kdo-phospho-heptosyl-phospho-heptosyl-heptosyl-kdo2-lipidA in the cytosol. 3-deoxy-D-manno-octulosonic acid transferase III (LPS core biosynthesis), no gene assigned.
- 4 H+ + dTDP-rhamnose + kdo-phospho-heptosyl-phospho-heptosyl-heptosyl-kdo2-lipidA → dTDP + inner core oligosaccharide lipid A in the cytosol. rhamnosyltransferase I (LPS core biosynthesis), no gene assigned.
- UDP-glucose + inner core oligosaccharide lipid A → UDP + 4 H+ + glucosyl-inner core oligosaccharide lipid A in the cytosol. glucosyltransferase I (LPS core synthesis), no gene assigned.
- UDP-glucose + glucosyl-inner core oligosaccharide lipid A → UDP + galactosyl-glucosyl-inner core oligosaccharide lipid A in the cytosol. galactosyltransferase I (LPS core synthesis), no gene assigned.
- UDP-glucose + galactosyl-glucosyl-inner core oligosaccharide lipid A → UDP + glucosyl-galactosyl-glucosyl-inner core oligosaccharide lipid A in the cytosol. glucosyltransferase II (LPS core synthesis), no gene assigned.
- UDP-glucose + glucosyl-galactosyl-glucosyl-inner core oligosaccharide lipid A → UDP + glucosyl-glucosyl-galactosyl-glucosyl-inner core oligosaccharide lipid A in the cytosol. glucosyltransferase III (LPS core synthesis), no gene assigned.
- ADP-L-glycero-D-manno-heptose + glucosyl-glucosyl-galactosyl-glucosyl-inner core oligosaccharide lipid A → ADP + core oligosaccharide lipid A in the cytosol. heptosyltransferase IV (LPS core synthesis), no gene assigned.